AGORA2 Lachnospiraceae nov ERR1022289, a genome-scale metabolic model of Lachnospiraceae nov ERR1022289: subsystems with one or two reactions
Reactions are grouped by the subsystem they have in other AGORA2 strains.

Aminobenzoate degradation
- 4-nitrophenyl phosphate(2-) + H2O → H+ + phosphate + 4-Hydroxynitrobenzene, p-Nitrophenol in the cytoplasm. 4-Nitrophenyl phosphate phosphohydrolase (EC 3.1.3.1, 3.1.3.2, 3.1.3.41), encoded by ERR1022289.contigs.RAST.CDS.2036 or ERR1022289.contigs.RAST.CDS.3767.

Fatty acid oxidation
- acyl carrier protein + Acetyl-CoA ⇌ Acetyl-ACP + CoA in the cytoplasm. Acetyl Coenzyme A Acp Transacylase (EC 2.3.1.38), encoded by ERR1022289.contigs.RAST.CDS.313 and ERR1022289.contigs.RAST.CDS.318.
- acyl carrier protein + Malonyl-CoA ⇌ CoA + Malonyl-[acyl-carrier protein] in the cytoplasm. Malonyl Coenzyme A-Acp Transacylase (EC 2.3.1.85), encoded by ERR1022289.contigs.RAST.CDS.316.

Glutathione metabolism
- L-cysteinylglycine + H2O → L-cysteine + Glycine in the cytoplasm. Alanyl Aminopeptidase (Cys-Gly) (EC 3.4.11.1, 3.4.11.2, 3.4.11.23, 3.4.13.-, 3.4.13.18), encoded by ERR1022289.contigs.RAST.CDS.3279 or ERR1022289.contigs.RAST.CDS.3874.
- L-cysteinylglycine + L-glutamate → Reduced glutathione + H2O in the cytoplasm. Gamma-glutamyltransferase (EC 2.3.2.2), no gene assigned.

Biotin metabolism
- Holocarboxylase (biotin covalent bound to Lys residue of apoC) + ATP + Bicarbonate → ADP + Carboxybiotin-carboxyl-carrier protein + H+ + phosphate in the cytoplasm. biotin-carboxyl-carrier-protein:carbon-dioxide ligase (ADP-forming), encoded by unknown gene and ERR1022289.contigs.RAST.CDS.321 and ERR1022289.contigs.RAST.CDS.1186 and ERR1022289.contigs.RAST.CDS.319.

Benzoate degradation
- 2-Carboxy-2,5-dihydro-5-oxofuran-2-acetate + H+ → 5-Oxo-4,5-dihydrofuran-2-acetate + CO2 in the cytoplasm. 4-carboxymuconolactone decarboxylase (EC 4.1.1.44), encoded by ERR1022289.contigs.RAST.CDS.2112.

Methane metabolism
- CoM-S-S-CoB + Dihydromethanophenazine ⇌ Coenzyme B + Coenzyme M + Methanophenazine in the cytoplasm. Coenzyme B:coenzyme M:methanophenazine oxidoreductase (EC 1.8.98.1), encoded by ERR1022289.contigs.RAST.CDS.1085 or ERR1022289.contigs.RAST.CDS.1084 or ERR1022289.contigs.RAST.CDS.1083.

Nucleotide sugar metabolism
- dTTP + D-Glucose 1-phosphate + H+ → dTDP-glucose(2-) + Diphosphate in the cytoplasm. Glucose-1-Phosphate Thymidylyltransferase (EC 2.7.7.24), encoded by ERR1022289.contigs.RAST.CDS.3564.
- dTDP-glucose(2-) → dTDP-4-dehydro-6-deoxy-alpha-D-glucose(2-) + H2O in the cytoplasm. DTDPglucose 4, 6-Dehydratase (EC 4.2.1.46), encoded by ERR1022289.contigs.RAST.CDS.3563.

Lipopolysaccharide biosynthesis
- phosphate + Sucrose ⇌ D-Fructose + D-Glucose 1-phosphate in the cytoplasm. Glucosyltransferase IV, reversible (EC 2.4.1.-), encoded by ERR1022289.contigs.RAST.CDS.386 or ERR1022289.contigs.RAST.CDS.2103.
- dTDP-4-dehydro-6-deoxy-L-mannose(2-) + H+ + NADPH ⇌ dTDP-L-rhamnose + NADP+ in the cytoplasm. dTDP-4-dehydrorhamnose reductase, reversible (EC 1.1.1.133), encoded by ERR1022289.contigs.RAST.CDS.1609 or ERR1022289.contigs.RAST.CDS.3558.

tRNA Charging
- L-Glutamyl-tRNA(Glu) + H+ + NADPH → L-Glutamate 1-semialdehyde + NADP+ + tRNA (Glu) in the cytoplasm. glutamyl-tRNA reductase (EC 1.2.1.70), encoded by ERR1022289.contigs.RAST.CDS.2512.
- ATP + L-glutamate + tRNA (Glu) → AMP + L-Glutamyl-tRNA(Glu) + Diphosphate in the cytoplasm. Glutamyl-tRNA synthetase (EC 6.1.1.17), encoded by ERR1022289.contigs.RAST.CDS.3931.

Tetrahydrobiopterin metabolism
- GTP + H2O → 7,8-dihydroneopterin 3-triphosphate(4-) + Formate + H+ in the cytoplasm. GTP Cyclohydrolase I (EC 3.5.4.16), encoded by ERR1022289.contigs.RAST.CDS.3085.

Miscellaneous
- CO2 + H2O ⇌ H+ + Bicarbonate in the cytoplasm. Carboxylic Acid Dissociation (EC 4.2.1.1), no gene assigned.

Oxidative phosphorylation
- H2O + Diphosphate → H+ + 2 phosphate in the cytoplasm. Inorganic Diphosphatase (EC 3.6.1.1), encoded by ERR1022289.contigs.RAST.CDS.1241.

Lipoate metabolism
- ATP + Lipoate ⇌ lipoyl-AMP(1-) + Diphosphate in the cytoplasm. RE1944 (EC 2.3.1.65), encoded by ERR1022289.contigs.RAST.CDS.684.

Selenoamino acid metabolism
- ATP + H2O + Selenide → AMP + phosphate + Selenophosphate in the cytoplasm. Selenophosphate Synthase (EC 2.7.9.3), encoded by ERR1022289.contigs.RAST.CDS.679.

ROS detoxification
- Hydrogen peroxide + Reduced thioredoxin → 2 H2O + Oxidized thioredoxin in the cytoplasm. hydrogen peroxide reductase (thioredoxin) (EC 1.11.1.7), encoded by ERR1022289.contigs.RAST.CDS.150 or ERR1022289.contigs.RAST.CDS.3410 or ERR1022289.contigs.RAST.CDS.1355.

Sulfur metabolism
- H+ + NADPH + Oxidized thioredoxin ⇌ NADP+ + Reduced thioredoxin in the cytoplasm. Thioredoxin reductase (EC 1.8.1.9), encoded by ERR1022289.contigs.RAST.CDS.16 or ERR1022289.contigs.RAST.CDS.524 or ERR1022289.contigs.RAST.CDS.149 or ERR1022289.contigs.RAST.CDS.1356 or ERR1022289.contigs.RAST.CDS.615.